Riboflavin biosynthesis in Erwinia mallotivora

Class: Cofactor biosynthesis. Proteins placed by automatic annotation (unreviewed entries).

Sub-pathway: 2-hydroxy-3-oxobutyl phosphate from D-ribulose 5-phosphate
Step 1 of 1: 3,4-dihydroxy-2-butanone-4-phosphate synthase (EC 4.1.99.12). Genes: ribB (BG55_10220, A0A014NNY1)
  D-ribulose 5-phosphate = (2S)-2-hydroxy-3-oxobutyl phosphate + formate + H(+) [RHEA:18457]

Sub-pathway: 5-amino-6-(D-ribitylamino)uracil from GTP
Step 1 of 4: GTP cyclohydrolase II (EC 3.5.4.25). Genes: ribA (BG55_00535, A0A014MGT3)
  GTP + 4 H2O = 2,5-diamino-6-hydroxy-4-(5-phosphoribosylamino)-pyrimidine + formate + 2 phosphate + 3 H(+) [RHEA:23704]
Step 2 of 4: diaminohydroxyphosphoribosylaminopyrimidine deaminase (EC 3.5.4.26); 5-amino-6-(5-phosphoribosylamino)uracil reductase (EC 1.1.1.193). Genes: ribD (BG55_01550, A0A014NT45)
  2,5-diamino-6-hydroxy-4-(5-phosphoribosylamino)-pyrimidine + H2O + H(+) = 5-amino-6-(5-phospho-D-ribosylamino)uracil + NH4(+) [RHEA:21868]
  5-amino-6-(5-phospho-D-ribitylamino)uracil + NADP(+) = 5-amino-6-(5-phospho-D-ribosylamino)uracil + NADPH + H(+) [RHEA:17845]

Sub-pathway: riboflavin from 2-hydroxy-3-oxobutyl phosphate and 5-amino-6-(D-ribitylamino)uracil
Step 1 of 2: 6,7-dimethyl-8-ribityllumazine synthase (EC 2.5.1.78). Genes: ribH (BG55_01545, A0A014MG02)
  (2S)-2-hydroxy-3-oxobutyl phosphate + 5-amino-6-(D-ribitylamino)uracil = 6,7-dimethyl-8-(1-D-ribityl)lumazine + phosphate + 2 H2O + H(+) [RHEA:26152]
Step 2 of 2: riboflavin synthase (EC 2.5.1.9). Genes: BG55_08260 (A0A014M254)
  2 6,7-dimethyl-8-(1-D-ribityl)lumazine + H(+) = 5-amino-6-(D-ribitylamino)uracil + riboflavin [RHEA:20772]
